Inorganic Ion Transport and Metabolism in Salsuginibacillus kocurii DSM 18087
Subsystem of EMBL GEMs Salsuginibacillus kocurii DSM 18087, a genome-scale metabolic model of Salsuginibacillus kocurii DSM 18087. It holds 19 reactions and 7 genes.
The model file names no subsystems; reactions are grouped by the subsystem or pathway that their identifiers have in BiGG, VMH, KEGG or MetaCyc, so a group may be only a fragment of its pathway.

1. Calcium / sodium antiporter (1:1) (CAt6pp)
   Calcium [cytosol] + Sodium [periplasm] <=> Sodium [cytosol] + Calcium [periplasm]
   Genes: WP_083910679.1

2. Chloride transport out via proton antiport (2:1) (periplasm) (CLt3_2pp)
   H+ [cytosol] + 2 Chloride [periplasm] => 2 Chloride [cytosol] + H+ [periplasm]
   Genes: WP_018922706.1

3. Cobalt (Co+2) ABC transporter (periplasm) (COBALT2abcpp)
   ATP [cytosol] + Co2+ [cytosol] + H2O [cytosol] => ADP [cytosol] + H+ [cytosol] + Phosphate [cytosol] + Co2+ [periplasm]
   Genes: WP_083910846.1

4. Iron (II) transport via ABC system (periplasm) (FE2abcpp)
   ATP [cytosol] + H2O [cytosol] + Fe2+ [periplasm] => ADP [cytosol] + Fe2+ [cytosol] + H+ [cytosol] + Phosphate [cytosol]
   Genes: WP_018923724.1

5. Fe-enterobactin transport via ABC system (periplasm) (FEENTERabcpp), EC 3.6.3.34
   ATP [cytosol] + H2O [cytosol] + Fe-enterobactin [periplasm] => ADP [cytosol] + Fe-enterobactin [cytosol] + H+ [cytosol] + Phosphate [cytosol]

6. Fe-enterobactin reduction (Fe(III)-unloading) (FEENTERR1)
   FADH2 + 2 Fe-enterobactin => 2 Enterochelin + FAD + 2 Fe2+ + 2 H+  (cytosol)

7. Enterochelin transport (secretion periplasm) (FEENTERtex)
   Enterochelin [periplasm] + H+ [periplasm] => H+ [cytosol] + Enterochelin [extracellular space]

8. Mercury (Hg+2) ABC transporter (periplasm) (HG2abcpp)
   ATP [cytosol] + H2O [cytosol] + Hg2+ [cytosol] => ADP [cytosol] + H+ [cytosol] + Phosphate [cytosol] + Hg2+ [periplasm]
   Genes: WP_083910846.1

9. Magnesium (Mg+2) ABC transporter (ubtake, periplasm) (MG2uabcpp), EC 3.6.3.2
   ATP [cytosol] + H2O [cytosol] + Magnesium [periplasm] => ADP [cytosol] + H+ [cytosol] + Magnesium [cytosol] + Phosphate [cytosol]
   Genes: WP_018924704.1

10. Molybdate transport via ABC system (periplasm) (MOBDabcpp), EC 3.6.3.29
   ATP [cytosol] + H2O [cytosol] + Molybdate [periplasm] => ADP [cytosol] + H+ [cytosol] + Molybdate [cytosol] + Phosphate [cytosol]

11. Sodium transport out via proton antiport (cytoplasm to periplasm) (NAt3pp)
   Sodium [cytosol] + H+ [periplasm] => H+ [cytosol] + Sodium [periplasm]
   Genes: WP_018922097.1 or WP_018922782.1

12. Ammonia reversible transport (periplasm) (NH4tpp)
   Ammonium [periplasm] <=> Ammonium [cytosol]
   Genes: none (spontaneous)

13. Nickle (Ni+2) ABC transporter (periplasm) (NI2abcpp), EC 3.6.3.24
   ATP [cytosol] + H2O [cytosol] + Nickel [cytosol] => ADP [cytosol] + H+ [cytosol] + Phosphate [cytosol] + Nickel [periplasm]
   Genes: WP_083910846.1

14. Sulfate transport in via proton symport (periplasm to cytoplasm) (SO4t2pp)
   H+ [periplasm] + Sulfate [periplasm] => H+ [cytosol] + Sulfate [cytosol]

15. Zinc (Zn+2) ABC transporter, efflux (periplasm) (ZN2abcpp), EC 3.6.3.5
   ATP [cytosol] + H2O [cytosol] + Zinc [cytosol] => ADP [cytosol] + H+ [cytosol] + Phosphate [cytosol] + Zinc [periplasm]
   Genes: WP_083910846.1

16. Cadmium (Cd+2) ABC transporter (periplasm) (CD2abcpp), EC 3.6.3.46
   ATP [cytosol] + Cadmium [cytosol] + H2O [cytosol] => ADP [cytosol] + H+ [cytosol] + Phosphate [cytosol] + Cadmium [periplasm]
   Genes: WP_083910846.1

17. Cadmium (+2) transport in via permease (no H+) (CD2tpp)
   Cadmium [periplasm] => Cadmium [cytosol]

18. Copper (Cu+2) ABC transporter (periplasm) (CU2abcpp), EC 3.6.3.4
   ATP [cytosol] + Cu2+ [cytosol] + H2O [cytosol] => ADP [cytosol] + H+ [cytosol] + Phosphate [cytosol] + Cu2+ [periplasm]
   Genes: WP_083910846.1

19. Copper transport in via permease (no H+) (CU2tpp)
   Cu2+ [periplasm] => Cu2+ [cytosol]

Genes: WP_083910679.1, WP_083910846.1, WP_018922706.1, WP_018923724.1, WP_018924704.1, WP_018922097.1, WP_018922782.1